Organism: Oryza alta
Source: MapMan bin assignment (PLAZA 5.0)

Synthase (4):
GWHGAZTO004523, GWHGAZTO036029, GWHGAZTO056883, GWHGAZTO084973

MapMan bin: Amino acid metabolism > biosynthesis > aspartate family > aspartate-derived amino acids > threonine
Identifier: 4.1.2.2.7
Parent bin: Amino acid metabolism > biosynthesis > aspartate family > aspartate-derived amino acids
Child terms with annotated genes: Amino acid metabolism > biosynthesis > aspartate family > aspartate-derived amino acids > threonine > threonine synthase (4)
